Pathway: Purine metabolism - Heliomicrobium modesticaldum
KEGG pathway hmo00230
Organism: Heliomicrobium modesticaldum (Prokaryotes > Bacteria > Clostridia > Heliomicrobium)
The steps and any description are KEGG's general ones. This genome's genes are matched to them by orthology.
Class: Metabolism > Nucleotide metabolism

## Adenine ribonucleotide degradation, AMP => Urate (module M00958, complete in this genome)
1) AMP => IMP. Reaction R00181. No gene is listed for this step.
2) IMP => Inosine. IMP + H2O <=> Inosine + Orthophosphate (R01126, EC 3.1.3.5). Catalysed by 5'/3'-nucleotidase: surE (HM1_2558).
3) From the substrate of step 1: AMP => Adenosine. AMP + H2O <=> Adenosine + Orthophosphate (R00183, EC 3.1.3.5). Catalysed by 5'/3'-nucleotidase: surE.
4) Adenosine => Inosine. Adenosine + H2O <=> Inosine + Ammonia (R01560, EC 3.5.4.4). Catalysed by purine-nucleoside/S-methyl-5'-thioadenosine phosphorylase / adenosine deaminase: HM1_2077.
5) Inosine <=> Hypoxanthine. Inosine + Orthophosphate <=> Hypoxanthine + alpha-D-Ribose 1-phosphate (R01863, EC 2.4.2.1). Catalysed by purine-nucleoside/S-methyl-5'-thioadenosine phosphorylase / adenosine deaminase: HM1_2077.
6) Hypoxanthine => Xanthine. Hypoxanthine + NAD+ + H2O <=> Xanthine + NADH + H+ (R01768, EC 1.17.1.4). Catalysed by xanthine dehydrogenase molybdenum-binding subunit: xdhA (HM1_2648); xanthine dehydrogenase FAD-binding subunit: HM1_2647; xanthine dehydrogenase iron-sulfur-binding subunit: HM1_2646.
7) Xanthine => Urate. Xanthine + NAD+ + H2O <=> Urate + NADH + H+ (R02103, EC 1.17.1.4). Catalysed by xanthine dehydrogenase molybdenum-binding subunit: xdhA; xanthine dehydrogenase FAD-binding subunit: HM1_2647; xanthine dehydrogenase iron-sulfur-binding subunit: HM1_2646.

## Guanine ribonucleotide biosynthesis, IMP => GDP,GTP (module M00050, complete in this genome)
1) IMP => Xanthosine 5'-phosphate. IMP + NAD+ + H2O <=> Xanthosine 5'-phosphate + NADH + H+ (R01130, EC 1.1.1.205). Catalysed by IMP dehydrogenase: guaB (HM1_2408).
2) Xanthosine 5'-phosphate => GMP. ATP + Xanthosine 5'-phosphate + Ammonia <=> AMP + Diphosphate + GMP (R01230, EC 6.3.5.2). Catalysed by GMP synthase (glutamine-hydrolysing): guaA (HM1_0057). Alternatively: ATP + Xanthosine 5'-phosphate + L-Glutamine + H2O <=> AMP + Diphosphate + GMP + L-Glutamate (R01231, EC 6.3.5.2). Catalysed by GMP synthase (glutamine-hydrolysing): guaA.
3) GMP <=> GDP. ATP + GMP <=> ADP + GDP (R00332, EC 2.7.4.8). Catalysed by guanylate kinase: gmk (HM1_2127).
4) GDP <=> GTP. ATP + GDP <=> ADP + GTP (R00330, EC 2.7.4.6). Catalysed by nucleoside-diphosphate kinase: ndk (HM1_0677).

## Adenine ribonucleotide biosynthesis, IMP => ADP,ATP (module M00049, complete in this genome)
1) IMP => N6-(1,2-Dicarboxyethyl)-AMP. GTP + IMP + L-Aspartate <=> GDP + Orthophosphate + N6-(1,2-Dicarboxyethyl)-AMP (R01135, EC 6.3.4.4). Catalysed by adenylosuccinate synthase: purA (HM1_0977).
2) N6-(1,2-Dicarboxyethyl)-AMP => AMP. N6-(1,2-Dicarboxyethyl)-AMP <=> Fumarate + AMP (R01083, EC 4.3.2.2). Catalysed by adenylosuccinate lyase: purB (HM1_3112).
3) AMP <=> ADP. ATP + AMP <=> 2 ADP (R00127, EC 2.7.4.3). Catalysed by adenylate kinase: adk (HM1_1399).
4) ADP <=> ATP. ATP + NDP <=> ADP + Nucleoside triphosphate (R00331, EC 2.7.4.6). Catalysed by nucleoside-diphosphate kinase: ndk.

## De novo purine biosynthesis, PRPP + glutamine => IMP (module M00048, partly present)
1) 5-Phospho-alpha-D-ribose 1-diphosphate + L-Glutamine => 5-Phosphoribosylamine. 5-Phosphoribosylamine + Diphosphate + L-Glutamate <=> L-Glutamine + 5-Phospho-alpha-D-ribose 1-diphosphate + H2O (R01072, EC 2.4.2.14). Catalysed by amidophosphoribosyltransferase: purF (HM1_3109).
2) 5-Phosphoribosylamine => 5'-Phosphoribosylglycinamide. ATP + 5-Phosphoribosylamine + Glycine <=> ADP + Orthophosphate + 5'-Phosphoribosylglycinamide (R04144, EC 6.3.4.13). Catalysed by phosphoribosylamine---glycine ligase: purD (HM1_3105).
3) 5'-Phosphoribosylglycinamide => 5'-Phosphoribosyl-N-formylglycinamide. 10-Formyltetrahydrofolate + 5'-Phosphoribosylglycinamide <=> Tetrahydrofolate + 5'-Phosphoribosyl-N-formylglycinamide (R04325, EC 2.1.2.2). Catalysed by phosphoribosylglycinamide formyltransferase 1: purN (HM1_3107).
4) 5'-Phosphoribosyl-N-formylglycinamide => 2-(Formamido)-N1-(5'-phosphoribosyl)acetamidine. ATP + 5'-Phosphoribosyl-N-formylglycinamide + L-Glutamine + H2O <=> ADP + Orthophosphate + 2-(Formamido)-N1-(5'-phosphoribosyl)acetamidine + L-Glutamate (R04463, EC 6.3.5.3). Catalysed by phosphoribosylformylglycinamidine synthase: purL (HM1_2619); phosphoribosylformylglycinamidine synthase subunit PurS: purS (HM1_3110).
5) 2-(Formamido)-N1-(5'-phosphoribosyl)acetamidine => Aminoimidazole ribotide. ATP + 2-(Formamido)-N1-(5'-phosphoribosyl)acetamidine <=> ADP + Orthophosphate + Aminoimidazole ribotide (R04208, EC 6.3.3.1). Catalysed by phosphoribosylformylglycinamidine cyclo-ligase: purM (HM1_3108).
6) Aminoimidazole ribotide => 5-Carboxyamino-1-(5-phospho-D-ribosyl)imidazole. Reaction R07404. No gene is listed for this step.
7) 5-Carboxyamino-1-(5-phospho-D-ribosyl)imidazole <=> 1-(5-Phospho-D-ribosyl)-5-amino-4-imidazolecarboxylate (R07405, EC 5.4.99.18). Catalysed by 5-(carboxyamino)imidazole ribonucleotide mutase: purE (HM1_3114).
8) 1-(5-Phospho-D-ribosyl)-5-amino-4-imidazolecarboxylate <=> 1-(5'-Phosphoribosyl)-5-amino-4-(N-succinocarboxamide)-imidazole. ATP + 1-(5-Phospho-D-ribosyl)-5-amino-4-imidazolecarboxylate + L-Aspartate <=> ADP + Orthophosphate + 1-(5'-Phosphoribosyl)-5-amino-4-(N-succinocarboxamide)-imidazole (R04591, EC 6.3.2.6). Catalysed by phosphoribosylaminoimidazole-succinocarboxamide synthase: purC (HM1_3111).
9) 1-(5'-Phosphoribosyl)-5-amino-4-(N-succinocarboxamide)-imidazole <=> 1-(5'-Phosphoribosyl)-5-amino-4-imidazolecarboxamide. 1-(5'-Phosphoribosyl)-5-amino-4-(N-succinocarboxamide)-imidazole <=> Fumarate + 1-(5'-Phosphoribosyl)-5-amino-4-imidazolecarboxamide (R04559, EC 4.3.2.2). Catalysed by adenylosuccinate lyase: purB.
10) 1-(5'-Phosphoribosyl)-5-amino-4-imidazolecarboxamide => 1-(5'-Phosphoribosyl)-5-formamido-4-imidazolecarboxamide. 10-Formyltetrahydrofolate + 1-(5'-Phosphoribosyl)-5-amino-4-imidazolecarboxamide <=> Tetrahydrofolate + 1-(5'-Phosphoribosyl)-5-formamido-4-imidazolecarboxamide (R04560, EC 2.1.2.3). Catalysed by phosphoribosylaminoimidazolecarboxamide formyltransferase / IMP cyclohydrolase: purH (HM1_3106).
11) 1-(5'-Phosphoribosyl)-5-formamido-4-imidazolecarboxamide <=> IMP. IMP + H2O <=> 1-(5'-Phosphoribosyl)-5-formamido-4-imidazolecarboxamide (R01127, EC 3.5.4.10). Catalysed by phosphoribosylaminoimidazolecarboxamide formyltransferase / IMP cyclohydrolase: purH.

## Guanine ribonucleotide degradation, GMP => Urate (module M00959, partly present)
1) GMP => Guanosine. GMP + H2O <=> Guanosine + Orthophosphate (R01227, EC 3.1.3.5). Catalysed by 5'/3'-nucleotidase: surE.
2) Guanosine <=> Guanine. Guanosine + Orthophosphate <=> Guanine + alpha-D-Ribose 1-phosphate (R02147, EC 2.4.2.1). Catalysed by purine-nucleoside/S-methyl-5'-thioadenosine phosphorylase / adenosine deaminase: HM1_2077.
3) Guanine => Xanthine. Reaction R01676. No gene is listed for this step.
4) Xanthine => Urate. Reaction R02103 (xdhA, HM1_2647, HM1_2646), as in step 7 of module M00958.

## Further reactions
  D-Ribose 5-phosphate => 5-Phospho-alpha-D-ribose 1-diphosphate. ATP + D-Ribose 5-phosphate <=> AMP + 5-Phospho-alpha-D-ribose 1-diphosphate (R01049, EC 2.7.6.1). Catalysed by ribose-phosphate pyrophosphokinase: prs (HM1_0727).
  Hypoxanthine => IMP. IMP + Diphosphate <=> Hypoxanthine + 5-Phospho-alpha-D-ribose 1-diphosphate (R01132, EC 2.4.2.8). Catalysed by hypoxanthine phosphoribosyltransferase: hpt (HM1_0058).
  dAMP <=> dADP. ATP + dAMP <=> ADP + dADP (R01547, EC 2.7.4.3). Catalysed by adenylate kinase: adk.
  dADP <=> dATP. ATP + dADP <=> ADP + dATP (R01137, EC 2.7.4.6). Catalysed by nucleoside-diphosphate kinase: ndk.
  dAMP <=> Deoxyadenosine. dAMP + H2O <=> Deoxyadenosine + Orthophosphate (R02088, EC 3.1.3.5). Catalysed by 5'/3'-nucleotidase: surE.
  Adenosine <=> Adenine. Adenosine + Orthophosphate <=> Adenine + alpha-D-Ribose 1-phosphate (R01561, EC 2.4.2.1). Catalysed by purine-nucleoside/S-methyl-5'-thioadenosine phosphorylase / adenosine deaminase: HM1_2077.
  Xanthine => Xanthosine 5'-phosphate. Xanthosine 5'-phosphate + Diphosphate <=> Xanthine + 5-Phospho-alpha-D-ribose 1-diphosphate (R02142, EC 2.4.2.22, 2.4.2.8). Catalysed by hypoxanthine phosphoribosyltransferase: hpt; xanthine phosphoribosyltransferase: xpt (HM1_1451).
  Xanthosine 5'-phosphate => Xanthosine. Xanthosine 5'-phosphate + H2O <=> Xanthosine + Orthophosphate (R02719, EC 3.1.3.5). Catalysed by 5'/3'-nucleotidase: surE.
  Carbamoyl phosphate => HCO3- + Ammonia. ATP + Ammonia + HCO3- <=> ADP + Carbamoyl phosphate + H2O (R00150, EC 2.7.2.2). Catalysed by carbamate kinase: arcC (HM1_2643).
  ATP => dATP. ATP + Formate <=> dATP + CO2 + H2O (R11634, EC 1.1.98.6). Catalysed by ribonucleoside-triphosphate reductase (formate): nrdD (HM1_2070).
  Guanine => GMP. GMP + Diphosphate <=> Guanine + 5-Phospho-alpha-D-ribose 1-diphosphate (R01229, EC 2.4.2.22, 2.4.2.8). Catalysed by hypoxanthine phosphoribosyltransferase: hpt; xanthine phosphoribosyltransferase: xpt.
  dGDP <=> dGTP. ATP + dGDP <=> ADP + dGTP (R01857, EC 2.7.4.6). Catalysed by nucleoside-diphosphate kinase: ndk.
  dGTP => dGMP. dGTP + H2O <=> dGMP + Diphosphate (R01855, EC 3.6.1.-). Catalysed by XTP/dITP diphosphohydrolase: rdgB (HM1_0466).
  dGMP <=> Deoxyguanosine. dGMP + H2O <=> Deoxyguanosine + Orthophosphate (R01968, EC 3.1.3.5). Catalysed by 5'/3'-nucleotidase: surE.
  dGMP <=> dGDP. ATP + dGMP <=> ADP + dGDP (R02090, EC 2.7.4.8). Catalysed by guanylate kinase: gmk.
  N6-Succino-2-amino-2'-deoxyadenylate => dZMP. N6-Succino-2-amino-2'-deoxyadenylate <=> dZMP + Fumarate (R12851, EC 4.3.2.2). Catalysed by adenylosuccinate lyase: purB.
  dZMP => dZDP. dZMP + ATP <=> dZDP + ADP (R12852, EC 2.7.4.8). Catalysed by guanylate kinase: gmk.
  dZDP => dZTP. dZDP + ATP <=> dZTP + ADP (R12853, EC 2.7.4.6). Catalysed by nucleoside-diphosphate kinase: ndk.
  dGTP => Deoxyguanosine. dGTP + H2O <=> Deoxyguanosine + Triphosphate (R01856, EC 3.1.5.1). Catalysed by dGTPase: dgt (HM1_0525), dgt (HM1_1993).
  GTP => Guanosine 3'-diphosphate 5'-triphosphate. ATP + GTP <=> AMP + Guanosine 3'-diphosphate 5'-triphosphate (R00429, EC 2.7.6.5). Catalysed by GTP diphosphokinase / guanosine-3',5'-bis(diphosphate) 3'-diphosphatase: HM1_1843; GTP pyrophosphokinase: HM1_1775.
  Guanosine 3'-diphosphate 5'-triphosphate <=> Guanosine 3',5'-bis(diphosphate). Guanosine 3'-diphosphate 5'-triphosphate + H2O <=> Guanosine 3',5'-bis(diphosphate) + Orthophosphate (R03409, EC 3.6.1.11, 3.6.1.40). Catalysed by exopolyphosphatase / guanosine-5'-triphosphate,3'-diphosphate pyrophosphatase: HM1_0233, HM1_0710.
  Guanosine 3',5'-bis(diphosphate) <=> GDP. Guanosine 3',5'-bis(diphosphate) + H2O <=> GDP + Diphosphate (R00336, EC 3.1.7.2). Catalysed by GTP diphosphokinase / guanosine-3',5'-bis(diphosphate) 3'-diphosphatase: HM1_1843.
  GTP => dGTP. GTP + Formate <=> dGTP + CO2 + H2O (R11633, EC 1.1.98.6). Catalysed by ribonucleoside-triphosphate reductase (formate): nrdD.
  IDP <=> ITP. ATP + IDP <=> ADP + ITP (R00722, EC 2.7.4.6). Catalysed by nucleoside-diphosphate kinase: ndk.
  ITP => IMP. ITP + H2O <=> IMP + Diphosphate (R00720, EC 3.6.1.66). Catalysed by XTP/dITP diphosphohydrolase: rdgB.
  ADP-ribose => D-Ribose 5-phosphate. ADP-ribose + H2O <=> AMP + D-Ribose 5-phosphate (R01054, EC 3.6.1.13, 3.6.1.-). Catalysed by ADP-ribose diphosphatase: HM1_0309.
  alpha-D-Ribose 1-phosphate <=> D-Ribose 5-phosphate (R01057, EC 5.4.2.7). Catalysed by phosphopentomutase: deoB (HM1_0315).
  XTP => Xanthosine 5'-phosphate. XTP + H2O <=> Xanthosine 5'-phosphate + Diphosphate (R02720, EC 3.6.1.66). Catalysed by XTP/dITP diphosphohydrolase: rdgB.
  dIDP <=> dITP. ATP + dIDP <=> ADP + dITP (R03530, EC 2.7.4.6). Catalysed by nucleoside-diphosphate kinase: ndk.
  dITP => 2'-Deoxyinosine 5'-phosphate. dITP + H2O <=> 2'-Deoxyinosine 5'-phosphate + Diphosphate (R03531, EC 3.6.1.66). Catalysed by XTP/dITP diphosphohydrolase: rdgB.
  2',3'-Cyclic AMP => 3'-AMP. 2',3'-Cyclic AMP + H2O <=> 3'-AMP (R03537, EC 3.1.4.16). Catalysed by 2',3'-cyclic-nucleotide 2'-phosphodiesterase: HM1_2381.
  3'-AMP => Adenosine. 3'-AMP + H2O <=> Adenosine + Orthophosphate (R01562, EC 3.1.3.6). Catalysed by 5'/3'-nucleotidase: surE.
  2',3'-Cyclic GMP => Guanosine 3'-phosphate. 2',3'-Cyclic GMP + H2O <=> Guanosine 3'-phosphate (R05135, EC 3.1.4.16). Catalysed by 2',3'-cyclic-nucleotide 2'-phosphodiesterase: HM1_2381.
  Guanosine 3'-phosphate => Guanosine. Guanosine 3'-phosphate + H2O <=> Guanosine + Orthophosphate (R02148, EC 3.1.3.6). Catalysed by 5'/3'-nucleotidase: surE.
  Sulfate => Adenylyl sulfate. ATP + Sulfate <=> Diphosphate + Adenylyl sulfate (R00529, EC 2.7.7.4). Catalysed by bifunctional enzyme CysN/CysC: cysNC (HM1_1168); sulfate adenylyltransferase subunit 2: cysD (HM1_1167).
  Adenylyl sulfate => 3'-Phosphoadenylyl sulfate. ATP + Adenylyl sulfate <=> ADP + 3'-Phosphoadenylyl sulfate (R00509, EC 2.7.1.25). Catalysed by bifunctional enzyme CysN/CysC: cysNC.

## Modules complete in this genome
  Adenine ribonucleotide biosynthesis, IMP => ADP,ATP (M00049)
  Guanine ribonucleotide biosynthesis, IMP => GDP,GTP (M00050)
  PRPP biosynthesis, ribose-5P => PRPP (M00005)
  Adenine ribonucleotide degradation, AMP => Urate (M00958)
